Heme O biosynthesis in Leptospira idonii

Class: Porphyrin-containing compound metabolism. Proteins placed by automatic annotation (unreviewed entries).

Sub-pathway: heme O from protoheme
Step 1 of 1: heme o synthase (EC 2.5.1.141). Genes: cyoE (EHS15_00335, A0A4R9M2K6)
  heme b + (2E,6E)-farnesyl diphosphate + H2O = Fe(II)-heme o + diphosphate [RHEA:28070]
